(7Z,10Z,13Z)-hexadecatrienoate biosynthesis

Organism: Dioscorea rotundata
Source: DrotundataCyc enzyme list, placed on PMN pathways by enzyme name (computationally predicted pathway/genome database)

Identifier: PWY-7590
Pathway class: Polyunsaturated Fatty Acid Biosynthesis
Evidence in the reference record: computational

Summary (from the reference record of this pathway):
Plants that accumulate (7Z,10Z,13Z)-hexadeca-7,10,13-trienoate are termed 16:3 plants and include Brassica napus (rape), Spinacia oleracea (spinach), and Arabidopsis thaliana. In these plants, (7Z,10Z,13Z)-hexadeca-7,10,13-trienoate is the second-most-abundant fatty acid after α-linolenate, and can comprise up to 30% of the total fatty acid [PMID 3741384]. This polyunsaturated fatty acid is confined to the sn-2 position of monogalactosyldiacylglycerol (MGDG) and is a functional component of thylakoid membranes. (7Z,10Z,13Z)-Hexadecatrienoate is produced from palmitate which is incorporated into the lipid in a three-step desaturation pathway. The three desaturation reactions are catalyzed sequentially by ADS3, FAD6 [PMID 15377388], and FAD7 [PMID 8226956] or FAD8 [PMID 12232435].

Reactions in order:
1. a [glycerolipid]-palmitate + dioxygen + 2 reduced ferredoxin [iron-sulfur] cluster + 2 H+ => a [glycerolipid]-(7Z)-hexadecenoate + 2 H2O + 2 oxidized ferredoxin [iron-sulfur] cluster (EC 1.14.19.42; RXN-16048)
   no enzyme is linked to this step in the database
2. a [glycerolipid]-(7Z)-hexadecenoate + 2 reduced ferredoxin [iron-sulfur] cluster + dioxygen + 2 H+ => a [glycerolipid]-(7Z,10Z)-hexadecadienoate + 2 oxidized ferredoxin [iron-sulfur] cluster + 2 H2O (EC 1.14.19.23; RXN-16047)
   no enzyme is linked to this step in the database
3. a [glycerolipid]-(7Z,10Z)-hexadecadienoate + dioxygen + 2 reduced ferredoxin [iron-sulfur] cluster + 2 H+ => a [glycerolipid]-(7Z,10Z,13Z)-hexadecatrienoate + 2 H2O + 2 oxidized ferredoxin [iron-sulfur] cluster (EC 1.14.19.35; RXN-16049)
   enzyme: (7Z,10Z)-hexadecadienoyl-lipid 13-desaturase, encoded by DRNTG_13531, DRNTG_20801, DRNTG_29336

Genes (3): DRNTG_13531, DRNTG_20801, DRNTG_29336
